Isoleucine, leucine, valine biosynthesis in Desulfosarcina alkanivorans PL12

Genome GCF_009688945.1 (Thermodesulfobacteriota); 10 of 11 orthologous groups present.

- IlvA, Threonine deaminase (COG1171; EC 4.3.1.19): DSCA_RS13315 (WP_155316891.1, 340 aa), DSCA_RS16480 (WP_197904609.1, 373 aa), DSCA_RS17435 (WP_155317635.1, 404 aa), DSCA_RS19740 (WP_155318059.1, 329 aa)
  L-threonine = 2-oxobutanoate + NH4(+)
- IlvB, Acetolactate synthase large subunit (COG0028; EC 2.2.1.6): DSCA_RS06935 (WP_155315731.1, 561 aa), DSCA_RS10250 (WP_155316346.1, 577 aa), DSCA_RS10270 (WP_155316350.1, 575 aa), DSCA_RS24315 (WP_155318913.1, 575 aa)
  2 pyruvate + H(+) = (2S)-2-acetolactate + CO2
- IlvH, Acetolactate synthase small subunit (COG0440; EC 2.2.1.6): DSCA_RS03140 (WP_155315042.1, 162 aa), DSCA_RS06940 (WP_155315732.1, 162 aa), DSCA_RS24320 (WP_155318914.1, 162 aa)
  2 pyruvate + H(+) = (2S)-2-acetolactate + CO2
- IlvC, Ketol-acid reductoisomerase (COG0059; EC 1.1.1.86): DSCA_RS06945 (WP_155315733.1, 350 aa)
  (1) (2R)-2,3-dihydroxy-3-methylbutanoate + NADP(+) = (2S)-2-acetolactate + NADPH + H(+). (2) (2R,3R)-2,3-dihydroxy-3-methylpentanoate + NADP(+) = (S)-2-ethyl-2-hydroxy-3-oxobutanoate + NADPH + H(+)
- IlvD, Dihydroxyacid dehydratase (COG0129; EC 4.2.1.9): DSCA_RS06930 (WP_155315730.1, 555 aa), DSCA_RS24325 (WP_155318915.1, 559 aa)
  (2R)-2,3-dihydroxy-3-methylbutanoate = 3-methyl-2-oxobutanoate + H2O
- LeuA, Isopropylmalate synthase (COG0119; EC 2.3.3.13): DSCA_RS06950 (WP_155315734.1, 555 aa), DSCA_RS06955 (WP_155315735.1, 512 aa), DSCA_RS18005 (WP_155317742.1, 384 aa), DSCA_RS18080 (WP_155317755.1, 382 aa), DSCA_RS21750 (WP_155318437.1, 388 aa), DSCA_RS23915 (WP_155318841.1, 312 aa), DSCA_RS24565 (WP_155318961.1, 379 aa), DSCA_RS26460 (WP_155319296.1, 316 aa)
  3-methyl-2-oxobutanoate + acetyl-CoA + H2O = (2S)-2-isopropylmalate + CoA + H(+)
- LeuC, 3-isopropylmalate dehydratase large subunit (COG0065; EC 4.2.1.33): DSCA_RS09085 (WP_155316129.1, 428 aa), DSCA_RS24310 (WP_155318912.1, 467 aa)
  (2R,3S)-3-isopropylmalate = (2S)-2-isopropylmalate
- LeuD, 3-isopropylmalate dehydratase small subunit (COG0066; EC 4.2.1.33): DSCA_RS09090 (WP_155316130.1, 174 aa), DSCA_RS24305 (WP_155318911.1, 213 aa)
  (2R,3S)-3-isopropylmalate = (2S)-2-isopropylmalate
- IlvE, Branched-chain amino acid aminotransferase (COG0115; EC 2.6.1.42): DSCA_RS10860 (WP_155316449.1, 275 aa), DSCA_RS20020 (WP_155318111.1, 353 aa), DSCA_RS20460 (WP_231716229.1, 752 aa), DSCA_RS29635 (WP_167528009.1, 284 aa)
  L-leucine + 2-oxoglutarate = 4-methyl-2-oxopentanoate + L-glutamate
- AspB, Alanine aminotransferase (COG0436; EC 2.6.1.2): DSCA_RS07250 (WP_155315791.1, 438 aa), DSCA_RS08840 (WP_155316083.1, 385 aa), DSCA_RS10835 (WP_155316444.1, 371 aa), DSCA_RS17320 (WP_167527834.1, 379 aa), DSCA_RS20420 (WP_155318186.1, 380 aa), DSCA_RS21565 (WP_155318404.1, 393 aa), DSCA_RS21650 (WP_155318418.1, 404 aa), DSCA_RS22815 (WP_155318641.1, 443 aa), DSCA_RS30230 (WP_155319960.1, 388 aa), DSCA_RS31390 (WP_155320170.1, 407 aa)
  L-alanine + 2-oxoglutarate = pyruvate + L-glutamate
Not found in this genome: TyrB (COG1448)
